Carbohydrate-active enzymes of one genome, by CAZy family (locus or protein name [GenBank protein]).
Glycoside Hydrolases (GH) in 185 proteins; GlycosylTransferases (GT) in 82 proteins; Polysaccharide Lyases (PL) in 17 proteins; Carbohydrate Esterases (CE) in 14 proteins; Carbohydrate-Binding Modules (CBM) in 37 proteins

GH1
  AAFF35_25950 [WZV11646.1]
GH2
  AAFF35_14820 [WZV15520.1]
  AAFF35_16715 [WZV09838.1]
  AAFF35_19015 [WZV10295.1]
  AAFF35_25290 [WZV11517.1]
  AAFF35_07055 [WZV13992.1]
  AAFF35_27210 [WZV11891.1]
  AAFF35_22965 (fragment) [WZV11076.1]
  AAFF35_12365 (GalB) [WZV15036.1]
  AAFF35_25235 [WZV11506.1]
  AAFF35_08480 [WZV14270.1]
  AAFF35_20905 [WZV10671.1]
GH3
  AAFF35_25705 [WZV11597.1]
  AAFF35_24110 [WZV11290.1]
  AAFF35_29960 [WZV12416.1]
  AAFF35_01860 [WZV12971.1]
  AAFF35_01350 (BglX) [WZV12880.1]
  AAFF35_02770 [WZV13150.1]
GH5
  AAFF35_13940 [WZV15346.1]
GH5+CBM6
  AAFF35_22515 [WZV10987.1]
GH9
  AAFF35_02710 [WZV13138.1]
GH9+CEnc
  AAFF35_29480 [WZV12322.1]
GH10
  AAFF35_02875 [WZV13171.1]
  AAFF35_02845 [WZV13165.1]
  AAFF35_02785 [WZV13153.1]
GH11
  AAFF35_06015 [WZV13791.1]
GH13
  AAFF35_26350 [WZV11724.1]
  AAFF35_23260 [WZV11133.1]
  AAFF35_26365 [WZV11727.1]
GH16
  AAFF35_12775 [WZV15118.1]
  AAFF35_11990 [WZV14962.1]
  AAFF35_22520 [WZV10988.1]
GH16+CBM92
  AAFF35_05895 [WZV13767.1]
GH18
  AAFF35_03825 [WZV13359.1]
  AAFF35_28605 [WZV12152.1]
  AAFF35_19630 [WZV10417.1]
  AAFF35_19625 [WZV10416.1]
  AAFF35_28600 [WZV12151.1]
  AAFF35_19620 [WZV10415.1]
  AAFF35_15265 [WZV09553.1]
GH18+CBM92
  AAFF35_14310 [WZV15418.1]
GH20
  AAFF35_06480 [WZV13878.1]
  AAFF35_24595 [WZV11386.1]
  AAFF35_07525 [WZV14086.1]
  AAFF35_20340 [WZV10559.1]
  AAFF35_00285 [WZV12673.1]
  AAFF35_24600 [WZV11387.1]
  AAFF35_30770 [WZV12572.1]
  AAFF35_01270 [WZV12864.1]
  AAFF35_20050 [WZV10501.1]
  AAFF35_15000 [WZV15555.1]
  AAFF35_09375 [WZV14445.1]
  AAFF35_23945 [WZV11267.1]
GH23
  AAFF35_26580 [WZV11769.1]
GH23+CBM50
  AAFF35_00450 [WZV12706.1]
GH25
  AAFF35_22200 [WZV10925.1]
GH26+GH26
  AAFF35_04710 [WZV13535.1]
GH27
  AAFF35_04885 [WZV13570.1]
  AAFF35_11925 [WZV14949.1]
GH28
  AAFF35_11865 [WZV14939.1]
  AAFF35_19725 [WZV10436.1]
  AAFF35_00755 [WZV12763.1]
GH29
  AAFF35_20070 [WZV10505.1]
  AAFF35_12155 [WZV14995.1]
  AAFF35_04915 [WZV13575.1]
  AAFF35_07735 [WZV14128.1]
  AAFF35_16925 [WZV09880.1]
  AAFF35_08500 [WZV14274.1]
  AAFF35_11360 (fragment) [WZV14839.1]
  AAFF35_12975 [WZV15158.1]
  AAFF35_08515 [WZV14277.1]
  AAFF35_04825 [WZV13558.1]
  AAFF35_22970 [WZV11077.1]
  AAFF35_30925 [WZV12602.1]
  AAFF35_01855 [WZV12970.1]
  AAFF35_09975 [WZV14564.1]
  AAFF35_03745 [WZV13344.1]
  AAFF35_04670 [WZV13527.1]
GH29+CBM32
  AAFF35_23065 [WZV11096.1]
GH29+CBMnc+CBM32
  AAFF35_16720 [WZV09839.1]
GH30
  AAFF35_23375 [WZV11155.1]
  AAFF35_12015 [WZV14967.1]
  AAFF35_03165 [WZV13229.1]
  AAFF35_25710 [WZV11598.1]
GH30+CBM92
  AAFF35_05890 [WZV13766.1]
GH31
  AAFF35_11790 [WZV14924.1]
  AAFF35_12485 [WZV15060.1]
  AAFF35_08490 [WZV14272.1]
  AAFF35_03660 [WZV13327.1]
GH31+CBM32
  AAFF35_14650 [WZV15486.1]
GH32
  AAFF35_02975 [WZV13191.1]
  AAFF35_02980 [WZV13192.1]
  AAFF35_02985 [WZV13193.1]
GH33
  AAFF35_07510 [WZV14083.1]
GH35
  AAFF35_12020 [WZV14968.1]
GH35+CBM32
  AAFF35_07290 [WZV14039.1]
GH36
  AAFF35_06995 [WZV13980.1]
  AAFF35_07000 [WZV13981.1]
  AAFF35_19730 [WZV10437.1]
  AAFF35_19100 [WZV10311.1]
GH37
  AAFF35_00740 (TreF) [WZV12760.1]
GH43
  AAFF35_05255 [WZV13643.1]
  AAFF35_13935 [WZV15345.1]
  AAFF35_02745 [WZV13145.1]
  AAFF35_01360 [WZV12882.1]
  AAFF35_11945 [WZV14953.1]
GH43+CBM32
  AAFF35_12040 [WZV14972.1]
GH43+CBM6
  AAFF35_02815 [WZV13159.1]
GH43+CBM91
  AAFF35_11860 [WZV14938.1]
  AAFF35_02840 [WZV13164.1]
  AAFF35_02775 [WZV13151.1]
GH43+GH43
  AAFF35_11955 [WZV14955.1]
GH51
  AAFF35_12065 [WZV14977.1]
  AAFF35_11950 [WZV14954.1]
GH53
  AAFF35_12355 [WZV15034.1]
GH59+CBM32
  AAFF35_08355 [WZV14246.1]
GH63
  AAFF35_25285 [WZV11516.1]
GH65
  AAFF35_26355 [WZV11725.1]
GH67
  AAFF35_02765 [WZV13149.1]
GH73+CBM50
  AAFF35_28780 [WZV12186.1]
  AAFF35_28785 [WZV12187.1]
GH76
  AAFF35_07045 [WZV13990.1]
  AAFF35_07050 [WZV13991.1]
GH78
  AAFF35_13545 [WZV15270.1]
  AAFF35_07110 [WZV14003.1]
  AAFF35_04895 [WZV13572.1]
  AAFF35_22085 [WZV10904.1]
GH88
  AAFF35_08505 [WZV14275.1]
  AAFF35_22630 [WZV11010.1]
  AAFF35_07695 [WZV14120.1]
GH89
  AAFF35_07295 [WZV14040.1]
GH92
  AAFF35_17485 [WZV09990.1]
  AAFF35_22360 [WZV15595.1]
  AAFF35_19635 [WZV10418.1]
  AAFF35_14710 [WZV15498.1]
  AAFF35_07095 [WZV14000.1]
  AAFF35_15660 (fragment) [WZV09632.1]
GH95
  AAFF35_06990 [WZV13979.1]
  AAFF35_02830 [WZV13162.1]
  AAFF35_14430 [WZV15442.1]
  AAFF35_08415 [WZV14258.1]
  AAFF35_20035 [WZV10498.1]
  AAFF35_08485 [WZV14271.1]
  AAFF35_08400 [WZV14255.1]
  AAFF35_08360 [WZV14247.1]
GH97
  AAFF35_04910 [WZV13574.1]
  AAFF35_02835 [WZV13163.1]
  AAFF35_04890 [WZV13571.1]
GH105
  AAFF35_26885 [WZV11828.1]
  AAFF35_11870 [WZV14940.1]
GH105+PL42
  AAFF35_11960 [WZV14956.1]
GH109
  AAFF35_08425 [WZV14259.1]
  AAFF35_12500 [WZV15063.1]
  AAFF35_15315 [WZV09563.1]
GH110
  AAFF35_14980 [WZV15551.1]
GH115
  AAFF35_02750 [WZV13146.1]
GH116
  AAFF35_08405 [WZV14256.1]
GH123
  AAFF35_11450 [WZV14856.1]
GH125
  AAFF35_18575 [WZV10208.1]
  AAFF35_00280 [WZV12672.1]
GH127
  AAFF35_12035 [WZV14971.1]
GH130
  AAFF35_21890 [WZV10866.1]
  AAFF35_21760 [WZV10840.1]
  AAFF35_22855 [WZV11054.1]
GH136
  AAFF35_25245 [WZV11508.1]
GH144
  AAFF35_01370 [WZV12884.1]
  AAFF35_01375 [WZV12885.1]
GH146
  AAFF35_02825 [WZV13161.1]
  AAFF35_11545 [WZV14875.1]
GH147
  AAFF35_12360 [WZV15035.1]
GH154
  AAFF35_07720 [WZV14125.1]
GH158
  AAFF35_04715 [WZV13536.1]
GH163
  AAFF35_00135 [WZV12644.1]
GH171
  AAFF35_23460 [WZV11172.1]
  AAFF35_13890 [WZV15336.1]
GH177
  AAFF35_04680 [WZV13529.1]
  AAFF35_24195 [WZV11306.1]
GHnc
  AAFF35_17760 [WZV10045.1]
  AAFF35_22775 [WZV11038.1]
  AAFF35_10315 [WZV14631.1]
  AAFF35_16285 [WZV09754.1]
GT1
  AAFF35_30865 [WZV12590.1]
  AAFF35_05295 [WZV13651.1]
  AAFF35_05290 [WZV13650.1]
GT2
  AAFF35_28205 [WZV12084.1]
  AAFF35_07960 [WZV14173.1]
  AAFF35_21995 [WZV10887.1]
  AAFF35_21980 (fragment) [WZV10884.1]
  AAFF35_00165 [WZV12650.1]
  AAFF35_21075 [WZV10705.1]
  AAFF35_17730 [WZV10039.1]
  AAFF35_00155 [WZV12648.1]
  AAFF35_27025 [WZV11856.1]
  AAFF35_17845 [WZV10062.1]
  AAFF35_28230 [WZV12089.1]
  AAFF35_21960 [WZV10880.1]
  AAFF35_21970 [WZV10882.1]
  AAFF35_30635 [WZV12545.1]
  AAFF35_28210 [WZV12085.1]
  AAFF35_10970 [WZV14761.1]
  AAFF35_28235 [WZV12090.1]
  AAFF35_04445 [WZV13483.1]
  AAFF35_21975 [WZV10883.1]
  AAFF35_22010 [WZV10890.1]
  AAFF35_04450 [WZV13484.1]
  AAFF35_03515 [WZV13299.1]
  AAFF35_17770 [WZV10047.1]
  AAFF35_14760 [WZV15508.1]
  AAFF35_17835 [WZV10060.1]
  AAFF35_28215 (fragment) [WZV12086.1]
  AAFF35_21910 (fragment) [WZV10870.1]
  AAFF35_01495 [WZV12909.1]
GT2+GH26
  AAFF35_04720 [WZV13537.1]
GT4
  AAFF35_21070 [WZV10704.1]
  AAFF35_17765 [WZV10046.1]
  AAFF35_10915 [WZV14750.1]
  AAFF35_10965 [WZV14760.1]
  AAFF35_28220 [WZV12087.1]
  AAFF35_21045 [WZV10699.1]
  AAFF35_17840 [WZV10061.1]
  AAFF35_21005 [WZV10691.1]
  AAFF35_03290 [WZV13254.1]
  AAFF35_21025 [WZV10695.1]
  AAFF35_27010 [WZV11853.1]
  AAFF35_26595 (BshA) [WZV11772.1]
  AAFF35_24950 [WZV11456.1]
  AAFF35_10935 [WZV14754.1]
  AAFF35_10940 [WZV14755.1]
  AAFF35_03300 [WZV13256.1]
  AAFF35_10310 [WZV14630.1]
  AAFF35_03320 [WZV13260.1]
  AAFF35_21880 [WZV10864.1]
  AAFF35_21885 [WZV10865.1]
  AAFF35_30640 [WZV12546.1]
GT5
  AAFF35_05605 [WZV13713.1]
  AAFF35_28285 (fragment) [WZV12100.1]
GT9
  AAFF35_22820 [WZV11047.1]
GT11
  AAFF35_12850 [WZV15133.1]
  AAFF35_07405 (fragment) [WZV14062.1]
GT14
  AAFF35_17805 [WZV10054.1]
  AAFF35_17740 [WZV10041.1]
GT19
  AAFF35_02015 (LpxB) (fragment) [WZV13002.1]
GT28
  AAFF35_03580 (MurG) [WZV13311.1]
GT30
  AAFF35_01510 [WZV12912.1]
GT32
  AAFF35_28190 [WZV12081.1]
GT51
  AAFF35_27100 [WZV11870.1]
  AAFF35_15420 (PbpC) [WZV09584.1]
  AAFF35_25585 (MtgA) [WZV11573.1]
  AAFF35_18235 [WZV10140.1]
  AAFF35_29040 [WZV12235.1]
GT119
  AAFF35_25195 (RodA) [WZV11498.1]
  AAFF35_03575 [WZV13310.1]
GT126
  AAFF35_00160 [WZV12649.1]
GTnc
  AAFF35_27660 [WZV11978.1]
  AAFF35_20965 [WZV10683.1]
  AAFF35_05710 [WZV13732.1]
  AAFF35_17850 [WZV10063.1]
  AAFF35_22255 [WZV10936.1]
  AAFF35_21955 [WZV10879.1]
  AAFF35_18230 [WZV10139.1]
  AAFF35_03295 [WZV13255.1]
  AAFF35_17725 [WZV10038.1]
GTnc+GTnc
  AAFF35_22090 [WZV10905.1]
PL1
  AAFF35_21010 [WZV10692.1]
  AAFF35_10920 [WZV14751.1]
  AAFF35_11905 [WZV14945.1]
PL6
  AAFF35_19900 [WZV10471.1]
  AAFF35_08520 [WZV14278.1]
PL7
  AAFF35_19905 [WZV10472.1]
PL8
  AAFF35_22645 (CslA) [WZV11013.1]
PL9
  AAFF35_12490 [WZV15061.1]
  AAFF35_07305 [WZV14042.1]
PL10
  AAFF35_11875 (PelA) [WZV14941.1]
PL17
  AAFF35_19850 [WZV10461.1]
PL29
  AAFF35_08525 [WZV14279.1]
PL33
  AAFF35_22975 [WZV11078.1]
PL36
  AAFF35_05260 [WZV13644.1]
PL38
  AAFF35_08495 [WZV14273.1]
  AAFF35_16710 [WZV09837.1]
CE4
  AAFF35_25940 [WZV11644.1]
CE6
  AAFF35_02810 [WZV13158.1]
CE8
  AAFF35_11850 [WZV14936.1]
  AAFF35_11855 [WZV14937.1]
CE9
  AAFF35_28410 (NagA) [WZV12125.1]
CE11
  AAFF35_29345 [WZV12295.1]
CE12
  AAFF35_11835 [WZV14933.1]
  AAFF35_11845 (fragment) [WZV14935.1]
CE14
  AAFF35_23765 (Bshb1) [WZV15599.1]
CE20
  AAFF35_02795 [WZV13155.1]
  AAFF35_07515 [WZV14084.1]
  AAFF35_07005 [WZV13982.1]
CEnc+CBM48+CEnc
  AAFF35_02820 [WZV13160.1]
CBM6
  AAFF35_03720 [WZV13339.1]
CBM13
  AAFF35_23505 [WZV11180.1]
  AAFF35_13665 [WZV15294.1]
  AAFF35_06500 [WZV13882.1]
CBM13+GH43
  AAFF35_13955 [WZV15349.1]
CBM32
  AAFF35_30385 [WZV12496.1]
  AAFF35_20890 [WZV10668.1]
  AAFF35_30375 [WZV12494.1]
  AAFF35_13410 [WZV15243.1]
  AAFF35_25240 [WZV11507.1]
CBM48+GH13
  AAFF35_03665 (GlgB) [WZV13328.1]
CBM50+CBM50+CBM50
  AAFF35_07910 [WZV14163.1]
CBM66
  AAFF35_07015 [WZV13984.1]
CBM98
  AAFF35_26375 [WZV11729.1]
CBM98+CBM48+GH13
  AAFF35_26340 [WZV11722.1]
CBM103+CBM102
  AAFF35_22525 [WZV10989.1]

Together, these records describe Pedobacter sp. FW305-3-2-15-E-R2A2.